Organism: Tsuneonella suprasediminis. Proteins placed by automatic annotation (unreviewed entries).

Sub-pathway: L-glutamate 5-semialdehyde from L-glutamate
Step 1 of 2: glutamate 5-kinase (EC 2.7.2.11). Genes: proB (D6858_03245, A0A419R4N3)
  L-glutamate + ATP = L-glutamyl 5-phosphate + ADP [RHEA:14877]
Step 2 of 2: glutamate-5-semialdehyde dehydrogenase (EC 1.2.1.41). Genes: proA (D6858_14590, A0A419QXW8)
  L-glutamate 5-semialdehyde + phosphate + NADP(+) = L-glutamyl 5-phosphate + NADPH + H(+) [RHEA:19541]

Sub-pathway: L-proline from L-glutamate 5-semialdehyde
Step 1 of 1: pyrroline-5-carboxylate reductase (EC 1.5.1.2). Genes: proC (D6858_03270, A0A419R4V2)
  L-proline + NADP(+) = (S)-1-pyrroline-5-carboxylate + NADPH + 2 H(+) [RHEA:14109]
  L-proline + NAD(+) = (S)-1-pyrroline-5-carboxylate + NADH + 2 H(+) [RHEA:14105]

Pathway: L-proline biosynthesis (amino-acid biosynthesis) in Tsuneonella suprasediminis.
